Phosphatidylglycerol biosynthesis in Lactococcus garvieae Lg2

Class: Phospholipid metabolism. Proteins placed by automatic annotation (unreviewed entries).

Sub-pathway: phosphatidylglycerol from CDP-diacylglycerol
Step 1 of 2: CDP-diacylglycerol--glycerol-3-phosphate 1-phosphatidyltransferase (EC 2.7.8.5). Genes: LCGL_1709 (F9VFR8)
  a CDP-1,2-diacyl-sn-glycerol + sn-glycerol 3-phosphate = a 1,2-diacyl-sn-glycero-3-phospho-(1'-sn-glycero-3'-phosphate) + CMP + H(+) [RHEA:12593]
